XMP biosynthesis via de novo pathway in Marivita hallyeonensis

Class: Purine metabolism. Proteins placed by automatic annotation (unreviewed entries).

Sub-pathway: XMP from IMP
Step 1 of 1: IMP dehydrogenase (EC 1.1.1.205). Genes: guaB (SAMN05443551_1448, A0A1M5QQN6)
  IMP + NAD(+) + H2O = XMP + NADH + H(+) [RHEA:11708]
